# Ubr5
Organism: Rattus norvegicus (translated from human by orthology)
Evidence: text mining, prediction, high-throughput screens or automatic expansion of pathway diagrams; not curated as such by hand
Identifier: A0A8I6ARZ1

Text-mined or predicted regulation:
Egf acts on Ubr5 [BEL-Large-Corpus; PMID 17081983]
E2f4 regulates transcription of Ubr5 [HTRIdb, PAZAR, DoRothEA confidence D; PMID 17531812]
Tp53 (Cellular tumor antigen p53) induces transcription of Ubr5 [ExTRI; PMID 11046142]
Transcription factors without a cited paper, each regulates transcription of Ubr5: A0A8I5ZMQ8, Egr1, Ets1, Fos, Gata3, Hnf4a, Mitf, Tal1, Tfap2c [PAZAR, DoRothEA confidence D]; A0A8I5ZPH2, Atf2, Foxp1, Gata1, Gata6, Gtf2b, Hmbox1, Runx3, Terf1 [ReMap, DoRothEA confidence D]; A0A8I6APA0, Ncoa3 [ARACNe-GTEx, ReMap, DoRothEA confidence C]; Foxa1 [PAZAR, ReMap, DoRothEA confidence B]; Nfatc1, Relb [JASPAR, ReMap, DoRothEA confidence C]